MapMan bin: Protein modification > phosphorylation > protein kinase (VPS15)
Species: Spirodela polyrhiza
Database: MapMan bin assignment (PLAZA 5.0)
Identifier: 18.4.18
Parent bin: Protein modification > phosphorylation

Genes assigned to this bin (1):
- Spipo23G0028100
